NAD Metabolism in Spongiibacter marinus DSM 19753
Subsystem of EMBL GEMs Spongiibacter marinus DSM 19753, a genome-scale metabolic model of Spongiibacter marinus DSM 19753. It holds 4 reactions and 3 genes.
The model file names no subsystems; reactions are grouped by the subsystem or pathway that their identifiers have in BiGG, VMH, KEGG or MetaCyc, so a group may be only a fragment of its pathway.

reaction | equation | compartment | EC | gene rule | PMID
NADS2: Nicotinate-mononucleotide adenylyltransferase | ATP + Deamino-NAD+ + L-Glutamine + H2O → AMP + L-Glutamate + H+ + Nicotinamide adenine dinucleotide + Diphosphate | cytosol | 6.3.5.1 | WP_027874213.1 | -
NMNHYD: Nicotinamide ribonucleotide phosphohydrolase | H2O + NMN → Phosphate + N Ribosylnicotinamide C11H15N2O5 | cytosol | 3.1.3.5 | WP_027872528.1 or WP_027873846.1 | -
NICRNS: Nicotinate D-ribonucleotide synthase (ATP) | ATP + Nicotinate D-ribonucleoside → ADP + H+ + Nicotinate D-ribonucleotide | cytosol | 2.7.1.173 | WP_027872528.1 or WP_027873846.1 | -
NT5C: 5'-nucleotidase | H2O + Nicotinate D-ribonucleotide → Phosphate + Nicotinate D-ribonucleoside | cytosol | 3.1.3.5 | - | -

Genes: WP_027874213.1, WP_027872528.1, WP_027873846.1